L-isoleucine biosynthesis in Gossypium hirsutum

Class: Amino-acid biosynthesis. Proteins placed by automatic annotation (unreviewed entries).

Sub-pathway: 2-oxobutanoate from L-threonine
Step 1 of 1: threonine ammonia-lyase (EC 4.3.1.19). Genes: LOC107899512 (A0A1U8IRN2), LOC107907693 (A0A1U8JP76)
  L-threonine = 2-oxobutanoate + NH4(+) [RHEA:22108]

Sub-pathway: L-isoleucine from 2-oxobutanoate
Step 1 of 4: acetolactate synthase (EC 2.2.1.6). Genes: AHAS (Q42767), LOC107914656 (A0A1U8K9E9), LOC107927463 (A0A1U8LLE8), LOC107938702 (A0A1U8MKS7), LOC107938712 (A0A1U8MPI5)
  2 pyruvate + H(+) = (2S)-2-acetolactate + CO2 [RHEA:25249]
Step 2 of 4: ketol-acid reductoisomerase (NADP(+)) (EC 1.1.1.86); ketol-acid reductoisomerase [NAD(P)(+)] (EC 1.1.1.383). Genes: LOC107900646 (A0A1U8IUQ4), LOC107930369 (A0A1U8LSD3), LOC107953339 (A0A1U8P1M0)
  (2R)-2,3-dihydroxy-3-methylbutanoate + NADP(+) = (2S)-2-acetolactate + NADPH + H(+) [RHEA:22068]
  (2R,3R)-2,3-dihydroxy-3-methylpentanoate + NADP(+) = (S)-2-ethyl-2-hydroxy-3-oxobutanoate + NADPH + H(+) [RHEA:13493]
Step 3 of 4: dihydroxy-acid dehydratase (EC 4.2.1.9). Genes: LOC107927784 (A0A1U8LIG4)
  (2R)-2,3-dihydroxy-3-methylbutanoate = 3-methyl-2-oxobutanoate + H2O [RHEA:24809]
  (2R,3R)-2,3-dihydroxy-3-methylpentanoate = (S)-3-methyl-2-oxopentanoate + H2O [RHEA:27694]
Step 3 of 4: dihydroxy-acid dehydratase (EC 4.2.1.9). Genes: LOC107897843 (A0A1U8IL92), LOC107914890 (A0A1U8KA91), LOC107957083 (A0A1U8PCH0)
  (2R,3R)-2,3-dihydroxy-3-methylpentanoate = (S)-3-methyl-2-oxopentanoate + H2O [RHEA:27694]
  (2R)-2,3-dihydroxy-3-methylbutanoate = 3-methyl-2-oxobutanoate + H2O [RHEA:24809]

Not placed at a step:
Other members. Genes: LOC107896886 (A0A1U8IHU7), LOC107903474 (A0A1U8J9Y0), LOC107918576 (A0A1U8KRM1), LOC107927325 (A0A1U8LKA4), LOC107940798 (A0A1U8MSC6), LOC107962318 (A0A1U8PSJ5)
